FMN biosynthesis in Streptomyces xinghaiensis

Class: Cofactor biosynthesis. Proteins placed by automatic annotation (unreviewed entries).

Sub-pathway: FMN from riboflavin (ATP route)
Step 1 of 1: riboflavin kinase (EC 2.7.1.26); FAD synthase (EC 2.7.7.2). Genes: SFRA_006920 (A0A420V8C6)
  riboflavin + ATP = FMN + ADP + H(+) [RHEA:14357]
  FMN + ATP + H(+) = FAD + diphosphate [RHEA:17237]
